# DNA damage response > nucleotide excision repair (NER) > global genome nucleotide excision repair (GG-NER) > UV-damaged DNA-binding protein (UV-DDB) heterodimer

Organism: Arabidopsis thaliana
Source: MapMan bin assignment (MapMan store resource 532)

DNA damage response > nucleotide excision repair (NER) > global genome nucleotide excision repair (GG-NER) > UV-damaged DNA-binding protein (UV-DDB) heterodimer > ubiquitination complex adapter component DDB1 (2):
DDB1A, DDB1B

DNA damage response > nucleotide excision repair (NER) > global genome nucleotide excision repair (GG-NER) > UV-damaged DNA-binding protein (UV-DDB) heterodimer > component DDB2 (1):
DDB2

Identifier: 14.6.1.3
Parent bin: DNA damage response > nucleotide excision repair (NER) > global genome nucleotide excision repair (GG-NER)
Child terms with annotated genes: DNA damage response > nucleotide excision repair (NER) > global genome nucleotide excision repair (GG-NER) > UV-damaged DNA-binding protein (UV-DDB) heterodimer > ubiquitination complex adapter component DDB1 (2); DNA damage response > nucleotide excision repair (NER) > global genome nucleotide excision repair (GG-NER) > UV-damaged DNA-binding protein (UV-DDB) heterodimer > component DDB2 (1)
